Glutathione biosynthesis in Theobroma umbraticum

Class: Sulfur metabolism. Proteins placed by automatic annotation (unreviewed entries).

Sub-pathway: glutathione from L-cysteine and L-glutamate
Step 2 of 2: glutathione synthase (EC 6.3.2.3). Genes: LOC110412028 (A0A6J0ZU43)
  gamma-L-glutamyl-L-cysteine + glycine + ATP = glutathione + ADP + phosphate + H(+) [RHEA:13557]

Not placed at a step:
Other members. Genes: LOC110421765 (A0A6J1AVV0)
